# Lipid metabolism > fatty acid synthesis > fatty acid desaturation and elongation > delta 3-trans-hexadecenoic acid phosphatidylglycerol desaturase

Organism: Galdieria sulphuraria
Source: MapMan bin assignment (Mercator4 X4, Ensembl Plants 39)

Genes assigned to this bin (3):
- Gasu_21010 (small conjugating protein ligase)
- Gasu_28340 (small conjugating protein ligase)
- Gasu_48000 (small conjugating protein ligase)

Identifier: 5.1.9.3
Parent bin: Lipid metabolism > fatty acid synthesis > fatty acid desaturation and elongation
